A KEGG organism pathway
Organism: Andrographis paniculata (Eukaryotes > Plants > Eudicots > Acanthus family)
Genes are placed on KEGG's reference pathway by orthology. The organism may not use every step.

Genes:
- 127256397: uncharacterized protein LOC127256397 [K01278; EC 3.4.14.5]
- 127259728: uncharacterized protein LOC127259728 [K01278; EC 3.4.14.5]
- 127261165: vacuolar-sorting protein BRO1 [K12200]
- 127254294: ESCRT-related protein CHMP1B-like [K12197]
- 127262970: ESCRT-related protein CHMP1B [K12197]
- 127255572: vacuolar protein sorting-associated protein 32 homolog 2-like [K12194]
- 127265755: vacuolar protein sorting-associated protein 32 homolog 2-like [K12194]
- 127266389: vacuolar protein sorting-associated protein 32 homolog 2-like [K12194]
- 127243107: uncharacterized protein LOC127243107 isoform X1 [K15053]
- 127243914: protein SUPPRESSOR OF K(+) TRANSPORT GROWTH DEFECT 1 [K12196]
- 127244875: protein ELC-like isoform X1 [K12183]

The pathway described above: Virion - Hepatitis viruses - Andrographis paniculata
KEGG pathway apan03272
Class: Genetic Information Processing > Information processing in viruses
